A KEGG organism pathway
Organism: Gimesia algae (Prokaryotes > Bacteria > Planctomycetota > Gimesia)
The steps and any description are KEGG's general ones. This genome's genes are matched to them by orthology.
Only part of this genome's gene assignments is listed here.

[Reactions]
- Geranylgeranyl diphosphate => Prephytoene diphosphate. 2 Geranylgeranyl diphosphate <=> Diphosphate + Prephytoene diphosphate (R02065, EC 2.5.1.32). Catalysed by 15-cis-phytoene synthase: crtB_1 (Pan161_25520).
- Prephytoene diphosphate => 15-cis-Phytoene. Prephytoene diphosphate <=> Diphosphate + 15-cis-Phytoene (R04218, EC 2.5.1.32). Catalysed by 15-cis-phytoene synthase: crtB_1.
- Prephytoene diphosphate => 15-cis-Phytoene. Prephytoene diphosphate <=> all-trans-Phytoene + Diphosphate (R07270, EC 2.5.1.32). Catalysed by 15-cis-phytoene synthase: crtB_1.

The pathway described above: Carotenoid biosynthesis - Gimesia algae
KEGG pathway gax00906
Class: Metabolism > Metabolism of terpenoids and polyketides
